Organism: Mus musculus (translated from human by orthology)

Regulation collected from pathway and interaction resources:
1. Signalling regulators without a cited paper, each activates [this gene product]: Nek4 [Wang]
2. E2f4 (Transcription factor E2F4) regulates transcription of [this gene product] [HTRIdb; PMID 17531812]

Target: Zfp597
Identifier: E9Q6S0